Quinolate metabolism in Rhabdornis inornatus

Class: Secondary metabolite metabolism. Proteins placed by automatic annotation (unreviewed entries).

Member: aminocarboxymuconate-semialdehyde decarboxylase (EC 4.1.1.45). Genes: Acmsd (RHAINO_R14617, A0A7K9LRI9)
  (2Z,4Z)-2-amino-3-carboxymuconate 6-semialdehyde + H(+) = 2-aminomuconate 6-semialdehyde + CO2 [RHEA:16557]
